Urea degradation in Xanthobacter versatilis

Class: Nitrogen metabolism. Proteins placed by automatic annotation (unreviewed entries).

Sub-pathway: CO(2) and NH(3) from urea (urease route)
Step 1 of 1: urease (EC 3.5.1.5). Genes: ureB (Xaut_4155, A7IMY4), ureC (Xaut_4156, A7IMY5)
  urea + 2 H2O + H(+) = hydrogencarbonate + 2 NH4(+) [RHEA:20557]
